Cell cycle organisation > cell cycle control > cyclin-dependent regulation > cyclin-dependent protein kinase inhibitor activities > inhibitor (KRP/ICK)
Gossypium hirsutum, MapMan bin assignment (PLAZA 5.0)

Identifier: 13.1.1.3.1
Parent bin: Cell cycle organisation > cell cycle control > cyclin-dependent regulation > cyclin-dependent protein kinase inhibitor activities

Genes assigned to this bin (20):
- Gohir.A01G006350
- Gohir.A03G190200
- Gohir.A05G316301
- Gohir.A08G194300
- Gohir.A09G204500
- Gohir.A09G204600
- Gohir.A10G092200
- Gohir.A11G191100
- Gohir.A12G070500
- Gohir.A13G039400
- Gohir.D01G006400
- Gohir.D02G210900
- Gohir.D05G316900
- Gohir.D08G212100
- Gohir.D09G198200
- Gohir.D09G198300
- Gohir.D10G096200
- Gohir.D11G197900
- Gohir.D12G088300
- Gohir.D13G037900
